# Phenylalanine, tyrosine and tryptophan biosynthesis - Corvus brachyrhynchos (American crow)
KEGG pathway cbrc00400
Organism: Corvus brachyrhynchos (American crow) (Eukaryotes > Animals > Birds > Passeriformes)
The steps and any description are KEGG's general ones. This genome's genes are matched to them by orthology.
Class: Metabolism > Amino acid metabolism

Reactions:
  Phenylpyruvate <=> L-Phenylalanine. L-Phenylalanine + 2-Oxoglutarate <=> Phenylpyruvate + L-Glutamate (R00694, EC 2.6.1.1, 2.6.1.5). Catalysed by tyrosine aminotransferase: TAT (103620543); aspartate aminotransferase, cytoplasmic: GOT1 (103624633); aspartate aminotransferase, mitochondrial: GOT2 (103620153).
  3-(4-Hydroxyphenyl)pyruvate <=> L-Tyrosine. L-Tyrosine + 2-Oxoglutarate <=> 3-(4-Hydroxyphenyl)pyruvate + L-Glutamate (R00734, EC 2.6.1.1, 2.6.1.5). Catalysed by tyrosine aminotransferase: TAT; aspartate aminotransferase, cytoplasmic: GOT1; aspartate aminotransferase, mitochondrial: GOT2.
  L-Phenylalanine => Phenylpyruvate. L-Phenylalanine + H2O + Oxygen <=> Phenylpyruvate + Ammonia + Hydrogen peroxide (R00689, EC 1.4.3.2). Catalysed by L-amino-acid oxidase: IL4I1 (103614653).
  L-Phenylalanine => L-Tyrosine. Tetrahydrobiopterin + L-Phenylalanine + Oxygen <=> Dihydrobiopterin + L-Tyrosine + H2O (R01795, EC 1.14.16.1). Catalysed by phenylalanine-4-hydroxylase: PAH (103618022).
  L-Tyrosine => 3-(4-Hydroxyphenyl)pyruvate. L-Tyrosine + H2O + Oxygen <=> 3-(4-Hydroxyphenyl)pyruvate + Ammonia + Hydrogen peroxide (R00729, EC 1.4.3.2). Catalysed by L-amino-acid oxidase: IL4I1.

Compounds on the reference map, across all species:
Phosphoenolpyruvate; L-Tryptophan; L-Phenylalanine; L-Tyrosine; Anthranilate; 5-Phospho-alpha-D-ribose 1-diphosphate; Phenylpyruvate; 3,4-Dihydroxybenzoate; Chorismate; Prephenate; D-Erythrose 4-phosphate; Quinate; D-Fructose 1,6-bisphosphate; L-Aspartate 4-semialdehyde; Indole; Shikimate; 3-Hydroxybenzoate; L-Arogenate; 3-Dehydroquinate; D-Fructose 1-phosphate; 3-(4-Hydroxyphenyl)pyruvate; 5-O-(1-Carboxyvinyl)-3-phosphoshikimate; 1-(2-Carboxyphenylamino)-1-deoxy-D-ribulose 5-phosphate; 3-Dehydroshikimate; Shikimate 3-phosphate; Indoleglycerol phosphate; N-(5-Phospho-D-ribosyl)anthranilate; 2-Dehydro-3-deoxy-D-arabino-heptonate 7-phosphate; 6-Deoxy-5-ketofructose 1-phosphate; 2-Amino-3,7-dideoxy-D-threo-hept-6-ulosonic acid; L-Homophenylalanine; 2-Oxo-4-phenylbutyric acid; 2-Benzylmalic acid; 3-Benzylmalic acid; (4R,5R)-4,5-Dihydroxycyclohexa-1(6),2-diene-1-carboxylate

Related pathways:
  Glycolysis / Gluconeogenesis; Pentose phosphate pathway; Ubiquinone and other terpenoid-quinone biosynthesis; Tyrosine metabolism; Phenylalanine metabolism; Tryptophan metabolism; Folate biosynthesis
